# Protein modification > phosphorylation > TKL protein kinase superfamily > receptor-like protein kinase (RLCK-XIII)

Organism: Capsicum annuum
Source: MapMan bin assignment (PLAZA 5.0)

Genes assigned to this bin (1):
- CAN.G375.49

Identifier: 18.4.1.43
Parent bin: Protein modification > phosphorylation > TKL protein kinase superfamily
